Organism: Wallemia hederae. Proteins placed by automatic annotation (unreviewed entries).

Other members. Genes: E3P99_02938 (A0A4T0FHG9)

Pathway: glycerol degradation via glycerol kinase pathway (polyol metabolism) in Wallemia hederae.
